L-leucine biosynthesis in Adhaeribacter arboris

Class: Amino-acid biosynthesis. Proteins placed by automatic annotation (unreviewed entries).

Sub-pathway: L-leucine from 3-methyl-2-oxobutanoate
Step 2 of 4: 3-isopropylmalate dehydratase (EC 4.2.1.33). Genes: leuD (AHMF7605_15945, A0A2T2YH86), leuC (AHMF7605_15940, A0A2T2YH96)
  (2R,3S)-3-isopropylmalate = (2S)-2-isopropylmalate [RHEA:32287]
Step 3 of 4: 3-isopropylmalate dehydrogenase (EC 1.1.1.85). Genes: leuB (AHMF7605_24385, A0A2T2YLL8)
  (2R,3S)-3-isopropylmalate + NAD(+) = 4-methyl-2-oxopentanoate + CO2 + NADH [RHEA:32271]
Step 4 of 4: branched-chain-amino-acid transaminase (EC 2.6.1.42). Genes: AHMF7605_22715 (A0A2T2YKS2)
  L-valine + 2-oxoglutarate = 3-methyl-2-oxobutanoate + L-glutamate [RHEA:24813]
  L-leucine + 2-oxoglutarate = 4-methyl-2-oxopentanoate + L-glutamate [RHEA:18321]
  L-isoleucine + 2-oxoglutarate = (S)-3-methyl-2-oxopentanoate + L-glutamate [RHEA:24801]
